One subsystem of Pnalgiovense (Penicillium-GEMs), a genome-scale metabolic model of Penicillium nalgiovense: 5 reactions and 4 genes.
The model file names no subsystems; reactions are grouped by the subsystem or pathway that their identifiers have in BiGG, VMH, KEGG or MetaCyc, so a group may be only a fragment of its pathway.

1. p-aminobenzoate:hexaprenyldiphosphate heaxaprenyltransferase
   ALL-TRANS-HEXAPRENYL-DIPHOSPHATE_CCO-CYTOSOL + 4-aminobenzoate → diphosphate + 3-hexaprenyl-4-aminobenzoate  (CCO-CYTOSOL)
   Genes: PENSP3T00000003179

2. 3-h3exaprenyl-4-aminobenzoate hydroxylase
   NADPH + oxygen + H+ + 3-hexaprenyl-4-aminobenzoate → 3-hexaprenyl-4-amino-5-hydroxybenzoate + NADP+ + H2O  (CCO-CYTOSOL)
   Genes: PENSP3T00000000003

3. no name RXN3O-54
   2-HEXAPRENYL-6-METHOXY-14-BENZOQUINOL_CCO-CYTOSOL + S-adenosyl-L-methionine → 2-HEXAPRENYL-3-METHYL-6-METHOXY-14-BENZ_CCO-CYTOSOL + S-adenosyl-L-homocysteine  (CCO-CYTOSOL)
   Genes: unknown gene

4. no name ENZRXN-14642
   2-HEXAPRENYL-3-METHYL-6-METHOXY-14-BENZ_CCO-CYTOSOL + NADPH + oxygen → H2O + NADP+ + 2-HEXAPRENYL-3-METHYL-5-HYDROXY-6-METHOX_CCO-CYTOSOL  (CCO-CYTOSOL)
   Genes: PENSP3T00000011043

5. 3-demethylubiquinol-6 3-O-methyltransferase
   S-adenosyl-L-methionine + 2-HEXAPRENYL-3-METHYL-5-HYDROXY-6-METHOX_CCO-CYTOSOL → UBIQUINOL-30_CCO-CYTOSOL + H+ + S-adenosyl-L-homocysteine  (CCO-CYTOSOL)
   Genes: PENSP3T00000001041

Genes: PENSP3T00000003179, PENSP3T00000001041, PENSP3T00000011043, PENSP3T00000000003

Subsystem: ubiquinol-6 biosynthesis from 4-aminobenzoate (yeast)